Organism: Strigops habroptila. Proteins placed by automatic annotation (unreviewed entries).

Sub-pathway: glutathione from L-cysteine and L-glutamate
Step 1 of 2: glutamate--cysteine ligase (EC 6.3.2.2). Genes: GCLC (A0A672VDJ8)
  L-cysteine + L-glutamate + ATP = gamma-L-glutamyl-L-cysteine + ADP + phosphate + H(+) [RHEA:13285]
Step 2 of 2: glutathione synthase (EC 6.3.2.3). Genes: GSS (A0A672U6B0)
  gamma-L-glutamyl-L-cysteine + glycine + ATP = glutathione + ADP + phosphate + H(+) [RHEA:13557]
  gamma-L-glutamyl-(2S)-2-aminobutanoate + glycine + ATP = ophthalmate + ADP + phosphate + H(+) [RHEA:72075]

Not placed at a step:
Other members. Genes: GCLM (A0A672UL19)

Pathway: glutathione biosynthesis (sulfur metabolism) in Strigops habroptila.
